One subsystem of AGORA2 Rodentibacter pneumotropicus DSM 21403, a genome-scale metabolic model of Rodentibacter pneumotropicus DSM 21403, version 2.01: 14 reactions and 13 genes.

reaction | equation | compartment | EC | gene rule | PMID
aspartate kinase, irreversible | L-aspartate + ATP → 4-Phospho-L-aspartate + ADP | cytosol | - | A3GE_RS0103890 or A3GE_RS0103995 | -
aspartate-semialdehyde dehydrogenase | L-Aspartate 4-semialdehyde + NADP+ + phosphate ⇌ 4-Phospho-L-aspartate + H+ + NADPH | cytosol | 1.2.1.11 | A3GE_RS0109055 or A3GE_RS0102510 | -
glycine-cleavage complex | Dihydrolipolprotein + NAD+ → H+ + Lipoylprotein + NADH | cytosol | 1.8.1.4 | A3GE_RS0107445 | -
glycerate dehydrogenase | H+ + 3-hydroxypyruvate + NADH ⇌ D-glycerate + NAD+ | cytosol | 1.1.1.29 | A3GE_RS0102215 | -
Glycerate dehydrogenase (NADP) | H+ + 3-hydroxypyruvate + NADPH ⇌ D-glycerate + NADP+ | cytosol | 1.1.1.79, 1.1.1.81 | A3GE_RS0102215 | -
homoserine dehydrogenase (NADH) | L-homoserine + NAD+ ⇌ L-Aspartate 4-semialdehyde + H+ + NADH | cytosol | 1.1.1.3 | A3GE_RS0103890 | -
homoserine dehydrogenase (NADPH) | L-homoserine + NADP+ ⇌ L-Aspartate 4-semialdehyde + H+ + NADPH | cytosol | 1.1.1.3 | A3GE_RS0103890 | -
homoserine kinase | ATP + L-homoserine → ADP + H+ + O-phosphonato-L-homoserine(2-) | cytosol | 2.7.1.39 | A3GE_RS0103885 | -
Threonine Synthase | H2O + O-phosphonato-L-homoserine(2-) → phosphate + L-threonine | cytosol | 4.2.3.1 | A3GE_RS0103880 | -
L-Threonine Deaminase | L-threonine → 2-Oxobutanoate + Ammonium | cytosol | 4.3.1.19 | A3GE_RS0104900 | -
3-Phospho-D-glycerateNAD+ 2-oxidoreductase | 3-Phospho-D-glycerate + NAD+ ⇌ 3-phosphonatooxypyruvate(3-) + H+ + NADH | cytosol | 1.1.1.95 | A3GE_RS0109110 | -
Phosphoserine Transaminase | 3-phosphonatooxypyruvate(3-) + L-glutamate → 2-Oxoglutarate + O-Phospho-L-serine | cytosol | 2.6.1.52 | A3GE_RS0107270 | -
Phosphoserine Phosphatase (L-Serine) | H2O + O-Phospho-L-serine → phosphate + L-serine | cytosol | 3.1.3.3 | A3GE_RS0100825 | -
Glycine Hydroxymethyltransferase, Reversible | L-serine + 5,6,7,8-Tetrahydrofolate ⇌ Glycine + H2O + 5,10-Methylenetetrahydrofolate | cytosol | 2.1.2.1 | A3GE_RS0106095 | -

Subsystem: Glycine, serine, alanine, and threonine metabolism